One subsystem of EMBL GEMs Litoreibacter janthinus DSM 26921, a genome-scale metabolic model of Litoreibacter janthinus DSM 26921: 20 reactions and 25 genes.
The model file names no subsystems; reactions are grouped by the subsystem or pathway that their identifiers have in BiGG, VMH, KEGG or MetaCyc, so a group may be only a fragment of its pathway.

1. Enolase, EC 4.2.1.11
   D-Glycerate 2-phosphate <=> H2O + Phosphoenolpyruvate  (cytosol)
   Genes: WP_090214571.1

2. Pyruvate kinase, EC 2.7.1.40
   ADP + H+ + Phosphoenolpyruvate => ATP + Pyruvate  (cytosol)
   Genes: WP_090211540.1 or WP_090217817.1

3. Pyruvate-ferredoxin oxidoreductase, EC 1.2.7.1, 1.2.7.11
   Coenzyme A + Pyruvate + 2 Oxidized ferredoxin => Acetyl-CoA + CO2 + H+ + 2 Reduced ferredoxin  (cytosol)

4. Fructose-bisphosphate aldolase, EC 4.1.2.13
   D-Fructose 1,6-bisphosphate <=> Dihydroxyacetone phosphate + Glyceraldehyde 3-phosphate  (cytosol)
   Genes: WP_090216405.1 or WP_090217794.1

5. Triose-phosphate isomerase, EC 5.3.1.1
   Dihydroxyacetone phosphate <=> Glyceraldehyde 3-phosphate  (cytosol)
   Genes: WP_090217789.1 or WP_090218396.1

6. Glyceraldehyde-3-phosphate dehydrogenase, EC 1.2.1.59
   Glyceraldehyde 3-phosphate + Nicotinamide adenine dinucleotide + Phosphate <=> 3-Phospho-D-glyceroyl phosphate + H+ + Nicotinamide adenine dinucleotide - reduced  (cytosol)
   Genes: WP_090217783.1 or WP_090217787.1

7. Glyceraldehyde-3-phosphate dehydrogenase (NAD(P)+) (phosphorylating), EC 1.2.1.59
   3-Phospho-D-glyceroyl phosphate + H+ + Nicotinamide adenine dinucleotide phosphate - reduced => Glyceraldehyde 3-phosphate + Nicotinamide adenine dinucleotide phosphate + Phosphate  (cytosol)
   Genes: WP_090217783.1 or WP_090217787.1

8. Phosphoglycerate kinase, EC 2.7.2.3
   3-Phospho-D-glycerate + ATP <=> 3-Phospho-D-glyceroyl phosphate + ADP  (cytosol)
   Genes: WP_090217789.1

9. Fructose-bisphosphatase, EC 3.1.3.11
   D-Fructose 1,6-bisphosphate + H2O => D-Fructose 6-phosphate + Phosphate  (cytosol)
   Genes: WP_090214386.1 or WP_090214524.1

10. Glucose-6-phosphate isomerase, EC 5.3.1.9
   D-Glucose 6-phosphate <=> D-Fructose 6-phosphate  (cytosol)
   Genes: WP_090217525.1

11. Glycine-cleavage complex, EC 1.8.1.4
   Nicotinamide adenine dinucleotide + Dihydrolipolprotein => H+ + Nicotinamide adenine dinucleotide - reduced + Lipoylprotein  (cytosol)
   Genes: WP_090219589.1

12. Hexokinase (D-glucose:ATP), EC 2.7.1.2
   ATP + D-Glucose => ADP + D-Glucose 6-phosphate + H+  (cytosol)
   Genes: WP_090211859.1 or WP_090217597.1

13. PEPCK re, EC 4.1.1.32
   GTP + Oxaloacetate => CO2 + GDP + Phosphoenolpyruvate  (cytosol)
   Genes: WP_090211058.1

14. Phosphoglycerate mutase, EC 5.4.2.12
   D-Glycerate 2-phosphate <=> 3-Phospho-D-glycerate  (cytosol)
   Genes: WP_090212263.1 or WP_090218885.1

15. 1,4-alpha-glucan branching enzyme (glycogen -> bglycogen), EC 2.4.1.18
   Glycogen => Branching glycogen  (cytosol)
   Genes: WP_090213740.1

16. Glycogen phosphorylase, EC 2.4.1.1
   Branching glycogen + Phosphate => D-Glucose 1-phosphate  (cytosol)
   Genes: WP_090213752.1

17. Glucose-1-phosphate adenylyltransferase, EC 2.7.7.27
   ATP + D-Glucose 1-phosphate + H+ => ADPglucose + Diphosphate  (cytosol)
   Genes: WP_090212317.1 or WP_090213742.1

18. Glycogen synthase (ADPGlc), EC 2.4.1.21
   ADPglucose => ADP + Glycogen + H+  (cytosol)
   Genes: WP_090212208.1 or WP_090213745.1

19. Glycogen phosphorylase
   Glycogen + Phosphate => D-Glucose 1-phosphate  (cytosol)
   Genes: WP_090213740.1 or WP_090213752.1

20. Glycogen debranching enzyme (bglycogen -> glycogen), EC 2.4.1.18
   Branching glycogen => Glycogen  (cytosol)
   Genes: WP_090213747.1

Genes: WP_090214571.1, WP_090216405.1, WP_090217794.1, WP_090214386.1, WP_090214524.1, WP_090217783.1, WP_090217787.1, WP_090219589.1, WP_090213740.1, WP_090213752.1, WP_090212208.1, WP_090213745.1, WP_090213747.1, WP_090212317.1, WP_090213742.1, WP_090211859.1, WP_090217597.1, WP_090211058.1, WP_090217525.1, WP_090217789.1, WP_090212263.1, WP_090218885.1, WP_090211540.1, WP_090217817.1, WP_090218396.1

Subsystem: Glycolysis / Gluconeogenesis